Regulon: evm.TU.supercontig_5.314 targets
Species: Carica papaya
Database: PlantRegMap
Method: promoter scan with the factor's binding motif, no further support

Genes with the motif in their promoter (234):
evm.TU.contig_28922 evm.TU.contig_30479 evm.TU.contig_31850 evm.TU.contig_32945 evm.TU.contig_35435 evm.TU.contig_36731 evm.TU.contig_43323 evm.TU.contig_45561 evm.TU.contig_48066 evm.TU.supercontig_0.111 evm.TU.supercontig_0.114 evm.TU.supercontig_0.26 evm.TU.supercontig_1.78 evm.TU.supercontig_10.151 evm.TU.supercontig_10.178 evm.TU.supercontig_10.262 evm.TU.supercontig_10.35 evm.TU.supercontig_103.87 evm.TU.supercontig_104.10 evm.TU.supercontig_106.119 evm.TU.supercontig_106.53 evm.TU.supercontig_107.27 evm.TU.supercontig_11.112 evm.TU.supercontig_11.19 evm.TU.supercontig_111.19
evm.TU.supercontig_113.61 evm.TU.supercontig_113.62 evm.TU.supercontig_113.63 evm.TU.supercontig_114.58 evm.TU.supercontig_116.16 evm.TU.supercontig_116.66 evm.TU.supercontig_117.37 evm.TU.supercontig_118.46 evm.TU.supercontig_121.20 evm.TU.supercontig_121.4 evm.TU.supercontig_1214.1 evm.TU.supercontig_123.35 evm.TU.supercontig_123.36 evm.TU.supercontig_125.24 evm.TU.supercontig_126.12 evm.TU.supercontig_127.14 evm.TU.supercontig_13.211 evm.TU.supercontig_13.27 evm.TU.supercontig_13.294 evm.TU.supercontig_1308.1 evm.TU.supercontig_131.77 evm.TU.supercontig_131.8 evm.TU.supercontig_1313.2 evm.TU.supercontig_14.168 evm.TU.supercontig_140.21
evm.TU.supercontig_142.15 evm.TU.supercontig_146.2 evm.TU.supercontig_146.20 evm.TU.supercontig_151.39 evm.TU.supercontig_153.17 evm.TU.supercontig_155.25 evm.TU.supercontig_155.5 evm.TU.supercontig_16.180 evm.TU.supercontig_160.1 evm.TU.supercontig_166.1 evm.TU.supercontig_169.14 evm.TU.supercontig_17.5 evm.TU.supercontig_17.87 evm.TU.supercontig_178.6 evm.TU.supercontig_18.239 evm.TU.supercontig_18.57 evm.TU.supercontig_18.68 evm.TU.supercontig_187.25 evm.TU.supercontig_19.111 evm.TU.supercontig_19.12 evm.TU.supercontig_19.206 evm.TU.supercontig_19.258 evm.TU.supercontig_19.259 evm.TU.supercontig_194.4 evm.TU.supercontig_195.31
evm.TU.supercontig_195.6 evm.TU.supercontig_195.7 evm.TU.supercontig_196.13 evm.TU.supercontig_1980.3 evm.TU.supercontig_199.16 evm.TU.supercontig_199.5 evm.TU.supercontig_2.249 evm.TU.supercontig_2.400 evm.TU.supercontig_2.404 evm.TU.supercontig_2.405 evm.TU.supercontig_2.408 evm.TU.supercontig_2.432 evm.TU.supercontig_20.154 evm.TU.supercontig_200.21 evm.TU.supercontig_201.13 evm.TU.supercontig_207.9 evm.TU.supercontig_21.173 evm.TU.supercontig_21.43 evm.TU.supercontig_216.20 evm.TU.supercontig_217.13 evm.TU.supercontig_22.34 evm.TU.supercontig_26.177 evm.TU.supercontig_26.204 evm.TU.supercontig_26.215 evm.TU.supercontig_26.245
evm.TU.supercontig_2603.2 evm.TU.supercontig_27.149 evm.TU.supercontig_27.153 evm.TU.supercontig_27.174 evm.TU.supercontig_27.61 evm.TU.supercontig_27.71 evm.TU.supercontig_27.87 evm.TU.supercontig_273.7 evm.TU.supercontig_279.1 evm.TU.supercontig_28.146 evm.TU.supercontig_28.159 evm.TU.supercontig_28.43 evm.TU.supercontig_281.5 evm.TU.supercontig_282.12 evm.TU.supercontig_284.12 evm.TU.supercontig_285.7 evm.TU.supercontig_29.25 evm.TU.supercontig_29.44 evm.TU.supercontig_29.74 evm.TU.supercontig_3.157 evm.TU.supercontig_3.310 evm.TU.supercontig_3.32 evm.TU.supercontig_3.33 evm.TU.supercontig_3.394 evm.TU.supercontig_3.395
evm.TU.supercontig_31.17 evm.TU.supercontig_34.163 evm.TU.supercontig_35.83 evm.TU.supercontig_3562.1 evm.TU.supercontig_357.6 evm.TU.supercontig_36.1 evm.TU.supercontig_36.153 evm.TU.supercontig_36.3 evm.TU.supercontig_36.69 evm.TU.supercontig_36.83 evm.TU.supercontig_37.111 evm.TU.supercontig_37.44 evm.TU.supercontig_38.91 evm.TU.supercontig_39.116 evm.TU.supercontig_39.56 evm.TU.supercontig_4.202 evm.TU.supercontig_4.45 evm.TU.supercontig_40.101 evm.TU.supercontig_41.94 evm.TU.supercontig_42.164 evm.TU.supercontig_42.169 evm.TU.supercontig_42.28 evm.TU.supercontig_43.39 evm.TU.supercontig_43.43 evm.TU.supercontig_43.59
evm.TU.supercontig_45.50 evm.TU.supercontig_45.52 evm.TU.supercontig_45.8 evm.TU.supercontig_4522.1 evm.TU.supercontig_47.37 evm.TU.supercontig_47.86 evm.TU.supercontig_475.2 evm.TU.supercontig_494.4 evm.TU.supercontig_5.112 evm.TU.supercontig_5.113 evm.TU.supercontig_5.287 evm.TU.supercontig_5.30 evm.TU.supercontig_50.165 evm.TU.supercontig_50.20 evm.TU.supercontig_509.1 evm.TU.supercontig_51.14 evm.TU.supercontig_51.24 evm.TU.supercontig_51.69 evm.TU.supercontig_54.80 evm.TU.supercontig_57.68 evm.TU.supercontig_58.14 evm.TU.supercontig_59.105 evm.TU.supercontig_6.210 evm.TU.supercontig_6.26 evm.TU.supercontig_6.274
evm.TU.supercontig_6.383 evm.TU.supercontig_6.84 evm.TU.supercontig_6.85 evm.TU.supercontig_60.29 evm.TU.supercontig_60.61 evm.TU.supercontig_615.1 evm.TU.supercontig_62.85 evm.TU.supercontig_64.164 evm.TU.supercontig_64.8 evm.TU.supercontig_66.27 evm.TU.supercontig_67.17 evm.TU.supercontig_67.68 evm.TU.supercontig_68.40 evm.TU.supercontig_696.1 evm.TU.supercontig_7.189 evm.TU.supercontig_7.255 evm.TU.supercontig_7.267 evm.TU.supercontig_7.84 evm.TU.supercontig_71.72 evm.TU.supercontig_72.59 evm.TU.supercontig_76.17 evm.TU.supercontig_76.18 evm.TU.supercontig_77.67 evm.TU.supercontig_78.8 evm.TU.supercontig_8.108
evm.TU.supercontig_8.11 evm.TU.supercontig_8.225 evm.TU.supercontig_8.304 evm.TU.supercontig_8.314 evm.TU.supercontig_81.96 evm.TU.supercontig_837.2 evm.TU.supercontig_84.86 evm.TU.supercontig_85.59 evm.TU.supercontig_87.98 evm.TU.supercontig_871.5 evm.TU.supercontig_88.29 evm.TU.supercontig_89.62 evm.TU.supercontig_9.128 evm.TU.supercontig_9.216 evm.TU.supercontig_9.337 evm.TU.supercontig_90.63 evm.TU.supercontig_91.21 evm.TU.supercontig_91.39 evm.TU.supercontig_91.40 evm.TU.supercontig_939.2 evm.TU.supercontig_94.22 evm.TU.supercontig_96.62 evm.TU.supercontig_97.104 evm.TU.supercontig_98.71 gevm.TU.contig_28428.3
gevm.TU.contig_29044.1 gevm.TU.contig_30463.5 gevm.TU.contig_30463.6 gevm.TU.contig_30628.2 gevm.TU.contig_33360.2 gevm.TU.contig_34492.1 gevm.TU.contig_35072.2 gevm.TU.contig_35984.2 gevm.TU.contig_40664.2
